A KEGG organism pathway
Organism: Chionomys nivalis (European snow vole) (Eukaryotes > Animals > Mammals > Rodents)
Genes are placed on KEGG's reference pathway by orthology. The organism may not use every step.
Only part of this genome's gene assignments is listed here.

## Interactions and regulation (reference wiring, genes placed by orthology)
* Key: -> activation, -| inhibition, => induced expression, =| repressed expression, --- binding, -+- dissociation, ..> indirect effect, -/- lost interaction, ... state change.
* Cdkn1b -/- the complex of Cdk2 + Ccne1/Ccne2/130876466 [CCNE]
* the complex of Cdk2 + Ccne1/Ccne2/130876466 [CCNE] phosphorylates Rb1
* Nkx3-1 -/- Akt2/Akt3/Akt1
* Akt2/Akt3/Akt1 -> Mdm2; Chuk/Ikbkb/Ikbkg; Mtor (phosphorylation)
* Akt2/Akt3/Akt1 -| Casp9; Bad; Foxo1; Cdkn1a; Cdkn1b; Gsk3b (phosphorylation)
* Chuk/Ikbkb/Ikbkg phosphorylates Nfkbia
* Mdm2 -| Tp53
* Gsk3b -| Atf4 group (Atf4, Creb1, Creb5, Creb3l2, Creb3l1, Creb3, Creb3l4, 130876082 [CREB3], 130876108 [CREB3]); Ctnnb1 (phosphorylation)
* Atf4 group -| Crebbp/130888524 [EP300]
* Crebbp/130888524 [EP300] -/- Tp53
* Ctnnb1 -| Crebbp/130888524 [EP300]
* Ctnnb1 -> Tcf7/Tcf7l2/Lef1
* Tcf7/Tcf7l2/Lef1 => Ccnd1
* E2f1/E2f2/E2f3 -+- Rb1
* Egf group (Egf, Pdgfb, Ins, Pdgfc, Pdgfd, Igf1) -> Egfr group (Egfr, Fgfr1, Pdgfra, Erbb2, Insrr, Igf1r, Pdgfrb, Fgfr2)
* Egfr group -> Pik3ca group (Pik3ca, Pik3cb, Pik3cd, Pik3r2, Pik3r3, Pik3r1); Grb2
* Pik3ca group -> Pdpk1; Akt2/Akt3/Akt1 via Phosphatidylinositol-3,4,5-trisphosphate
* Pdpk1 -> Akt2/Akt3/Akt1 (phosphorylation)
* Grb2 -> Sos2/Sos1
* Sos2/Sos1 -> Hras/Kras/Nras
* Hras/Kras/Nras -> Braf/Raf1/Araf
* Braf/Raf1/Araf -> Map2k1 (phosphorylation)
* Map2k1 -> Mapk1/Mapk3 (phosphorylation)
* Mapk1/Mapk3 ..> Ar
* Nfkb1/Rela -+- Nfkbia
* Nfkb1/Rela => Bcl2
* Dihydrotestosterone -> the complex of Ar + Hsp90b1
* the complex of Ar + Hsp90b1 -> Ar
* Testosterone -> the complex of Ar + Hsp90b1
* Progesterone/Flutamide/Estradiol-17beta -> the complex of Ar + Hsp90b1

## Genes
* Pik3ca (130865845): phosphatidylinositol-4,5-bisphosphate 3-kinase catalytic subunit alpha/beta/delta [K00922; EC 2.7.1.153]
* Pik3cb (130873443): phosphatidylinositol-4,5-bisphosphate 3-kinase catalytic subunit alpha/beta/delta [K00922; EC 2.7.1.153]
* Pik3cd (130883854): phosphatidylinositol-4,5-bisphosphate 3-kinase catalytic subunit alpha/beta/delta [K00922; EC 2.7.1.153]
* Plat (130862742): tissue plasminogen activator [K01343; EC 3.4.21.68]
* Plau (130885022): urokinase plasminogen activator [K01348; EC 3.4.21.73]
* 130873409: matrix metalloproteinase-3 (stromelysin 1, progelatinase) [K01394; EC 3.4.24.17]
* Ctnnb1 (130873966): catenin beta 1 [K02105]
* Bad (130879614): Bcl-2-antagonist of cell death [K02158]
* Bcl2 (130874323): apoptosis regulator Bcl-2 [K02161]
* Cdk2 (130866345): cyclin-dependent kinase 2 [K02206; EC 2.7.11.22]
* Nfkb1 (130889425): nuclear factor NF-kappa-B p105 subunit [K02580]
* Tcf7 (130877513): transcription factor 7 [K02620]
* Pik3r2 (130862594): phosphoinositide-3-kinase regulatory subunit alpha/beta/delta [K02649]
* Pik3r3 (130883455): phosphoinositide-3-kinase regulatory subunit alpha/beta/delta [K02649]
* Pik3r1 (130887180): phosphoinositide-3-kinase regulatory subunit alpha/beta/delta [K02649]
* Hras (130879458): GTPase HRas [K02833]
* Gsk3b (130871057): glycogen synthase kinase 3 beta [K03083; EC 2.7.11.26]
* Sos2 (130882494): son of sevenless [K03099]
* Sos1 (130889027): son of sevenless [K03099]
* Egf (130889359): epidermal growth factor [K04357]
* Egfr (130875410): epidermal growth factor receptor [K04361; EC 2.7.10.1]
* Fgfr1 (130862598): fibroblast growth factor receptor 1 [K04362; EC 2.7.10.1]
* Pdgfra (130876292): platelet-derived growth factor receptor alpha [K04363; EC 2.7.10.1]
* Grb2 (130878630): growth factor receptor-bound protein 2 [K04364]
* Braf (130870539): B-Raf proto-oncogene serine/threonine-protein kinase [K04365; EC 2.7.11.1]
* Raf1 (130886275): RAF proto-oncogene serine/threonine-protein kinase [K04366; EC 2.7.11.1]
* Map2k1 (130872680): mitogen-activated protein kinase kinase 1 [K04368; EC 2.7.12.2]
* Mapk1 (130870805): mitogen-activated protein kinase 1/3 [K04371; EC 2.7.11.24]
* Mapk3 (130879475): mitogen-activated protein kinase 1/3 [K04371; EC 2.7.11.24]
* Atf4 (130888772): cyclic AMP-dependent transcription factor ATF-4 [K04374]
* Casp9 (130884252): caspase 9 [K04399; EC 3.4.22.62]
* Tp53 (130878343): tumor protein p53 [K04451]
* Akt2 (130862153): RAC serine/threonine-protein kinase [K04456; EC 2.7.11.1]
* Akt3 (130874822): RAC serine/threonine-protein kinase [K04456; EC 2.7.11.1]
* Akt1 (130882484): RAC serine/threonine-protein kinase [K04456; EC 2.7.11.1]
* Chuk (130879371): inhibitor of nuclear factor kappa-B kinase subunit alpha [K04467; EC 2.7.11.10]
* Tcf7l2 (130879157): transcription factor 7-like 2 [K04491]
* Lef1 (130889496): lymphoid enhancer-binding factor 1 [K04492]
* Crebbp (130876871): E1A/CREB-binding protein [K04498; EC 2.3.1.48]
* 130888524: E1A/CREB-binding protein [K04498; EC 2.3.1.48]
* Ccnd1 (130880652): G1/S-specific cyclin-D1 [K04503]
* Ins (130880751): insulin [K04526]
* Grm5 (130865271): metabotropic glutamate receptor 5 [K04604]
* Nfkbia (130882516): NF-kappa-B inhibitor alpha [K04734]
* Rela (130880360): transcription factor p65 [K04735]
* Erbb2 (130877361): receptor tyrosine-protein kinase erbB-2 [K05083; EC 2.7.10.1]
* Insrr (130889866): insulin receptor-related receptor [K05086; EC 2.7.10.1]
* Igf1r (130865066): insulin-like growth factor 1 receptor [K05087; EC 2.7.10.1]
* Pdgfrb (130886771): platelet-derived growth factor receptor beta [K05089; EC 2.7.10.1]
* Fgfr2 (130879276): fibroblast growth factor receptor 2 [K05093; EC 2.7.10.1]
* Pdgfc (130865878): platelet derived growth factor C/D [K05450]
* Pdgfd (130873681): platelet derived growth factor C/D [K05450]
* Igf1 (130866422): insulin-like growth factor 1 [K05459]
* Creb1 (130864321): cyclic AMP-responsive element-binding protein 1 [K05870]
* Pdpk1 (130877389): 3-phosphoinositide dependent protein kinase-1 [K06276; EC 2.7.11.1]
* Rb1 (130884647): retinoblastoma-associated protein [K06618]
* E2f3 (130886126): transcription factor E2F3 [K06620]
* Cdkn1b (130885751): cyclin-dependent kinase inhibitor 1B [K06624]
* Cdkn1a (130861908): cyclin-dependent kinase inhibitor 1A [K06625]
* Ccne1 (130869709): G1/S-specific cyclin-E1 [K06626]
* 130876466: G1/S-specific cyclin-E1 [K06626]
* Ccne2 (130887759): G1/S-specific cyclin-E1 [K06626]
* Mdm2 (130866579): E3 ubiquitin-protein ligase Mdm2 [K06643; EC 2.3.2.27]
* Foxo1 (130865906): forkhead box protein O1 [K07201]
* Mtor (130883329): serine/threonine-protein kinase mTOR [K07203; EC 2.7.11.1]
* Ikbkb (130862735): inhibitor of nuclear factor kappa-B kinase subunit beta [K07209; EC 2.7.11.10]
* Ikbkg (130867268): inhibitor of nuclear factor kappa-B kinase subunit gamma [K07210]
* Kras (130872316): GTPase KRas [K07827]
* Nras (130889791): GTPase NRas [K07828]
* Ar (130867417): androgen receptor [K08557]
* Araf (130867974): A-Raf proto-oncogene serine/threonine-protein kinase [K08845; EC 2.7.11.1]
* Creb5 (130879277): cyclic AMP-responsive element-binding protein 5 [K09047]
* 130876082: cyclic AMP-responsive element-binding protein 3 [K09048]
* 130876108: cyclic AMP-responsive element-binding protein 3 [K09048]
* Creb3l2 (130879071): cyclic AMP-responsive element-binding protein 3 [K09048]
* Creb3l1 (130881356): cyclic AMP-responsive element-binding protein 3 [K09048]
* Creb3 (130888190): cyclic AMP-responsive element-binding protein 3 [K09048]
* Creb3l4 (130889670): cyclic AMP-responsive element-binding protein 3 [K09048]
* Nkx3-1 (130885368): homeobox protein Nkx-3.1 [K09348]
* E2f2 (130883296): transcription factor E2F2 [K09389]
* Erg (130872047): transcriptional regulator ERG [K09435]
* Hsp90b1 (130866322): heat shock protein 90kDa beta [K09487]
* Tmprss2 (130871546): transmembrane protease serine 2 [K09633; EC 3.4.21.122]
* Srd5a2 (130887885): 3-oxo-5-alpha-steroid 4-dehydrogenase 2 [K12344; EC 1.3.1.22]
* Slc19a1 (130862337): solute carrier family 19 (folate transporter), member 1 [K14609]
* Slc46a1 (130877630): MFS transporter, PCFT/HCP family, solute carrier family 46 (folate transporter), member 1 [K14613]
* Etv5 (130871917): ets translocation variant 5 [K15593]
* Pdgfb (130888555): platelet-derived growth factor subunit B [K17386]
* E2f1 (130881476): transcription factor E2F1 [K17454]

The pathway described above: Prostate cancer - Chionomys nivalis (European snow vole)
KEGG pathway cnl05215
Class: Human Diseases > Cancer: specific types
